Membrane Lipid Metabolism in Methylacidiphilum fumariolicum SolV
Subsystem of EMBL GEMs Methylacidiphilum fumariolicum SolV, a genome-scale metabolic model of Methylacidiphilum fumariolicum SolV. It holds 12 reactions and 9 genes.
The model file names no subsystems; reactions are grouped by the subsystem or pathway that their identifiers have in BiGG, VMH, KEGG or MetaCyc, so a group may be only a fragment of its pathway.

1. Acetyl-CoA acyltransferase (hexadecanoyl-CoA), (r)
   3-Oxooctadecanoyl-CoA + Coenzyme A <=> Acetyl-CoA + Palmitoyl-CoA (n-C16:0CoA)  (cytosol)

2. Acetyl-CoA carboxylase, EC 6.4.1.2
   Acetyl-CoA + ATP + Bicarbonate => ADP + H+ + Malonyl-CoA + Phosphate  (cytosol)
   Genes: WP_009059499.1 and WP_009060623.1 and WP_009060655.1 and WP_009060675.1

3. Malonyl-CoA-ACP transacylase, EC 2.3.1.86
   Acyl carrier protein + Malonyl-CoA <=> Coenzyme A + Malonyl-[acyl-carrier protein]  (cytosol)
   Genes: WP_009060983.1 and WP_039721374.1

4. Beta-ketoacyl-ACP synthase, EC 2.3.1.86
   Acetyl-ACP + H+ + Malonyl-[acyl-carrier protein] => Acyl carrier protein + Acetoacetyl-ACP + CO2  (cytosol)
   Genes: WP_009060988.1 or WP_009061387.1

5. Acetyl-CoA ACP transacylase, EC 2.3.1.86
   Acyl carrier protein + Acetyl-CoA <=> Acetyl-ACP + Coenzyme A  (cytosol)
   Genes: WP_009060988.1 or WP_009061387.1

6. Beta-ketoacyl-ACP synthase (2), EC 2.3.1.180
   Acetyl-CoA + H+ + Malonyl-[acyl-carrier protein] => Acetoacetyl-ACP + CO2 + Coenzyme A  (cytosol)
   Genes: WP_009060988.1 or WP_009061387.1

7. 3-hydroxy-myristoyl-ACP synthesis
   Dodecanoyl-ACP (n-C12:0ACP) + 2 H+ + Malonyl-[acyl-carrier protein] + Nicotinamide adenine dinucleotide phosphate - reduced => (R)-3-Hydroxytetradecanoyl-[acyl-carrier protein] + Acyl carrier protein + CO2 + Nicotinamide adenine dinucleotide phosphate  (cytosol)
   Genes: WP_009060985.1 and WP_009060988.1

8. Malonyl-ACP decarboxylase, EC 4.1.1.87
   H+ + Malonyl-[acyl-carrier protein] => Acetyl-ACP + CO2  (cytosol)
   Genes: WP_009060988.1 or WP_009061387.1

9. Acyl-CoA dehydrogenase (butanoyl-CoA), EC 1.3.99.3
   Butanoyl-CoA + Flavin adenine dinucleotide oxidized <=> Crotonoyl-CoA + Flavin adenine dinucleotide reduced  (cytosol)

10. 3-cis-2-trans-enoyl-CoA isomerase, EC 5.3.3.8
   Octadecenoyl-CoA (n-C18:1CoA) <=> Trans-Octadec-2-enoyl-CoA  (cytosol)

11. 3-hydroxyacyl-CoA dehydratase (3-hydroxyoctadecanoyl-CoA), EC 4.2.1.134
   (S)-3-Hydroxyoctadecanoyl-CoA <=> H2O + Trans-Octadec-2-enoyl-CoA  (cytosol)

12. 3-hydroxyacyl-CoA dehydrogenase (3-oxooctadecanoyl-CoA), peroxisomal, EC 1.1.1.35
   3-Oxooctadecanoyl-CoA + H+ + Nicotinamide adenine dinucleotide - reduced <=> (S)-3-Hydroxyoctadecanoyl-CoA + Nicotinamide adenine dinucleotide  (cytosol)

Genes: WP_009059499.1, WP_009060623.1, WP_009060655.1, WP_009060675.1, WP_009060988.1, WP_009061387.1, WP_009060985.1, WP_009060983.1, WP_039721374.1